Folate metabolism in Parabacteroides merdae ERR1022364
Subsystem of AGORA2 Parabacteroides merdae ERR1022364, a genome-scale metabolic model of Parabacteroides merdae ERR1022364, version 2.01. It holds 24 reactions and 20 genes.
Reactions are grouped by the subsystem they have in other AGORA2 strains.

reaction | equation | compartment | EC | gene rule | PMID
ADCS: 4-amino-4-deoxychorismate synthase | chorismate + L-glutamine => 4-amino-4-deoxychorismate + L-glutamate | cytoplasm | 2.6.1.85 | ERR1022364.contigs.RAST.CDS.682 or ERR1022364.contigs.RAST.CDS.682 or ERR1022364.contigs.RAST.CDS.2547 | -
ADCL: 4-aminobenzoate synthase | 4-amino-4-deoxychorismate => 4-Aminobenzoate + H+ + Pyruvate | cytoplasm | 4.1.3.38 | - | -
DHPS: dihydropteroate synthase | 2-Amino-4-hydroxy-6-hydroxymethyl-7,8-dihydropteridine + 4-Aminobenzoate => Dihydropteroate + H2O | cytoplasm | 2.5.1.15 | ERR1022364.contigs.RAST.CDS.3104 | -
DHFS: dihydrofolate synthase | ATP + Dihydropteroate + L-glutamate => ADP + 7,8-Dihydrofolate + H+ + phosphate | cytoplasm | 6.3.2.12 | ERR1022364.contigs.RAST.CDS.2730 and ERR1022364.contigs.RAST.CDS.2730 | -
DHFOR2: dihydrofolate reductase | 7,8-Dihydrofolate + NADP+ <=> Folate + NADPH | cytoplasm | 1.5.1.3 | ERR1022364.contigs.RAST.CDS.3401 or ERR1022364.contigs.RAST.CDS.152 | -
DHFR: Dihydrofolate Reductase | 7,8-Dihydrofolate + H+ + NADPH <=> NADP+ + 5,6,7,8-Tetrahydrofolate | cytoplasm | 1.5.1.3 | ERR1022364.contigs.RAST.CDS.3401 or ERR1022364.contigs.RAST.CDS.152 | -
FPGS_tm: TetrahydrofolateL-glutamate gamma-ligase (ADP-forming) | ATP + L-glutamate + 5,6,7,8-Tetrahydrofolate => ADP + H+ + phosphate + Tetrahydrofolyl-[Glu](2) | cytoplasm | 6.3.2.17 | ERR1022364.contigs.RAST.CDS.2730 and ERR1022364.contigs.RAST.CDS.2730 | -
FTHFL: Formate-Tetrahydrofolate Ligase | ATP + Formate + 5,6,7,8-Tetrahydrofolate => 10-Formyltetrahydrofolate + ADP + phosphate | cytoplasm | 6.3.2.17 | ERR1022364.contigs.RAST.CDS.946 | -
FPGS7: Folylpolyglutamate Synthetase (10Fthf) | 10-Formyltetrahydrofolate + ATP + 4 L-glutamate => 10-formyltetrahydrofolate-[Glu](5) + ADP + 3 H2O + H+ + phosphate | cytoplasm | 6.3.2.17 | ERR1022364.contigs.RAST.CDS.2730 and ERR1022364.contigs.RAST.CDS.2730 | -
MTHFC: Methenyltetrahydrofolate Cyclohydrolase | H2O + 5,10-Methenyltetrahydrofolate <=> 10-Formyltetrahydrofolate + H+ | cytoplasm | 3.5.4.9 | ERR1022364.contigs.RAST.CDS.946 or (ERR1022364.contigs.RAST.CDS.2028 and ERR1022364.contigs.RAST.CDS.2028) | -
GLUFORT: Glutamate formiminotransferase (EC 2.1.2.5) @ Glutamate formyltransferase | 5-Formiminotetrahydrofolate + L-glutamate <=> N-Formimidoyl-L-glutamate + H+ + 5,6,7,8-Tetrahydrofolate | cytoplasm | 2.1.2.5 | ERR1022364.contigs.RAST.CDS.1999 | -
FOLD3: dihydropteroate synthase | 2-Amino-4-hydroxy-6-hydroxymethyl-7,8-dihydropteridine diphosphate + 4-Aminobenzoate => Dihydropteroate + Diphosphate | cytoplasm | 2.5.1.15 | ERR1022364.contigs.RAST.CDS.3104 | -
AKP1: alkaline phosphatase (Dihydroneopterin) | 7,8-dihydroneopterin 3-triphosphate(4-) + 3 H2O => Dihydroneopterin + 2 H+ + 3 phosphate | cytoplasm | 3.1.3.1 | ERR1022364.contigs.RAST.CDS.2088 or ERR1022364.contigs.RAST.CDS.2589 or ERR1022364.contigs.RAST.CDS.2951 | -
DHNPA: dihydroneopterin aldolase | Dihydroneopterin => 2-Amino-4-hydroxy-6-hydroxymethyl-7,8-dihydropteridine + glycolaldehyde | cytoplasm | 4.1.2.25 | ERR1022364.contigs.RAST.CDS.3329 | -
HPPK: 2-amino-4-hydroxy-6-hydroxymethyldihydropteridine diphosphokinase | 2-Amino-4-hydroxy-6-hydroxymethyl-7,8-dihydropteridine + ATP => 2-Amino-4-hydroxy-6-hydroxymethyl-7,8-dihydropteridine diphosphate + AMP + H+ | cytoplasm | 2.7.6.3 | ERR1022364.contigs.RAST.CDS.1941 or ERR1022364.contigs.RAST.CDS.699 | -
DAPMDH: Meso-diaminopimelate D-dehydrogenase | meso-2,6-Diaminoheptanedioate + H2O + NADP+ <=> H+ + L-2-Amino-6-oxopimelate + NADPH + Ammonium | cytoplasm | 1.4.1.16 | ERR1022364.contigs.RAST.CDS.1983 | -
FORTHFC: Formiminotetrahydrofolate Cyclodeaminase (Ec 4.3.1.4) | 5-Formiminotetrahydrofolate + 2 H+ <=> 5,10-Methenyltetrahydrofolate + Ammonium | cytoplasm | 3.2.1.18 | ERR1022364.contigs.RAST.CDS.2001 | -
MTHFD: Methylenetetrahydrofolate Dehydrogenase (NADP) | 5,10-Methylenetetrahydrofolate + NADP+ <=> 5,10-Methenyltetrahydrofolate + NADPH | cytoplasm | 1.5.1.5 | ERR1022364.contigs.RAST.CDS.2028 and ERR1022364.contigs.RAST.CDS.2028 | -
FTHFCL: 5-Formethyltetrahydrofolate Cyclo-Ligase | 5-formyltetrahydrofolate(2-) + ATP => ADP + 5,10-Methenyltetrahydrofolate + phosphate | cytoplasm | 6.3.3.2 | ERR1022364.contigs.RAST.CDS.2058 | -
METFR: methylenetetrahydrofolate reductase NADPH2 | 5-Methyltetrahydrofolate + NADP+ <=> 2 H+ + 5,10-Methylenetetrahydrofolate + NADPH | cytoplasm | 1.5.1.20 | ERR1022364.contigs.RAST.CDS.1603 | -
r0120: GTP 7, 8-8, 9-Dihydrolase | GTP + H2O => Formamidopyrimidine nucleoside triphosphate | cytoplasm | 3.5.4.16 | ERR1022364.contigs.RAST.CDS.556 | -
r0775: Formamidopyrimidine Nucleoside Triphosphate 7, 8-8, 9-Dihydrolase | Formamidopyrimidine nucleoside triphosphate + H2O => 2,5-Diaminopyrimidine nucleoside triphosphate + Formate + H+ | cytoplasm | 3.5.4.16 | ERR1022364.contigs.RAST.CDS.556 | -
r0777: GTP 7, 8-8, 9-Dihydrolase | 2,5-Diaminopyrimidine nucleoside triphosphate => 2,5-Diamino-6-(5-triphosphoryl-3,4-trihydroxy-2-oxopentyl)- amino-4-oxopyrimidine | cytoplasm | 3.5.4.16 | ERR1022364.contigs.RAST.CDS.556 | -
r0708: 2-Amino-4-Hydroxy-6- (Erythro-1, 2, 3-Trihydroxypropyl) Dihydropteridine Triphosphate 7, 8-8, 9-Dihydrolase | 7,8-dihydroneopterin 3-triphosphate(4-) + H2O => 2,5-Diamino-6-(5-triphosphoryl-3,4-trihydroxy-2-oxopentyl)- amino-4-oxopyrimidine | cytoplasm | 3.5.4.16 | ERR1022364.contigs.RAST.CDS.556 | -

Genes: ERR1022364.contigs.RAST.CDS.682, ERR1022364.contigs.RAST.CDS.2547, ERR1022364.contigs.RAST.CDS.2088, ERR1022364.contigs.RAST.CDS.2589, ERR1022364.contigs.RAST.CDS.2951, ERR1022364.contigs.RAST.CDS.1983, ERR1022364.contigs.RAST.CDS.3401, ERR1022364.contigs.RAST.CDS.152, ERR1022364.contigs.RAST.CDS.2730, ERR1022364.contigs.RAST.CDS.3329, ERR1022364.contigs.RAST.CDS.3104, ERR1022364.contigs.RAST.CDS.2001, ERR1022364.contigs.RAST.CDS.2058, ERR1022364.contigs.RAST.CDS.946, ERR1022364.contigs.RAST.CDS.1999, ERR1022364.contigs.RAST.CDS.1941, ERR1022364.contigs.RAST.CDS.699, ERR1022364.contigs.RAST.CDS.1603, ERR1022364.contigs.RAST.CDS.2028, ERR1022364.contigs.RAST.CDS.556